Target: CFI
Organism: Homo sapiens
Evidence: text mining, prediction, high-throughput screens or automatic expansion of pathway diagrams; not curated as such by hand
Identifier: P05156
Protein name: Complement factor I

Text-mined or predicted regulation:
1. Transcription factors without a cited paper, each regulates transcription of CFI: CTCF, E2F1, E2F4, HNF4A, STAT1 [PAZAR, DoRothEA confidence D]; TEAD2 [ARACNe-GTEx, ReMap, DoRothEA confidence C]